A KEGG organism pathway
Organism: Kiritimatiella glycovorans (Prokaryotes > Bacteria > Kiritimatiellota > Kiritimatiella)
Derived from the reference map by orthology, which does not show that the pathway is active here.

Reactions:
* L-Glutamate => L-Glutamyl-tRNA(Glu). tRNA(Glu) + L-Glutamate + ATP <=> L-Glutamyl-tRNA(Glu) + Diphosphate + AMP (R05578, EC 6.1.1.17). Catalysed by glutamyl-tRNA synthetase: gltX (L21SP4_00526).
* Uroporphyrinogen III => Coproporphyrinogen III. Uroporphyrinogen III <=> Coproporphyrinogen III + 4 CO2 (R03197, EC 4.1.1.37). Catalysed by uroporphyrinogen decarboxylase: L21SP4_00332, L21SP4_00374, L21SP4_00423, L21SP4_00424, L21SP4_00138, L21SP4_01680, L21SP4_00942, hemE_1 (L21SP4_01213), L21SP4_02028, hemE_2 (L21SP4_01289), L21SP4_02169.
* Cob(II)yrinate a,c diamide => Adenosyl cobyrinate a,c diamide. 2 ATP + 2 Cob(II)yrinate a,c diamide + [Reduced NADPH---hemoprotein reductase] <=> 2 Triphosphate + 2 Adenosyl cobyrinate a,c diamide + [Oxidized NADPH---hemoprotein reductase] (R12184, EC 2.5.1.17). Catalysed by cob(I)alamin adenosyltransferase: cobO (L21SP4_01116).
* Cob(I)yrinate a,c diamide => Adenosyl cobyrinate a,c diamide. Cob(I)yrinate a,c diamide + ATP <=> Adenosyl cobyrinate a,c diamide + Triphosphate (R05220, EC 2.5.1.17). Catalysed by cob(I)alamin adenosyltransferase: cobO.
* Uroporphyrinogen I => Coproporphyrinogen I. Uroporphyrinogen I <=> Coproporphyrinogen I + 4 CO2 (R04972, EC 4.1.1.37). Catalysed by uroporphyrinogen decarboxylase: L21SP4_00332, L21SP4_00374, L21SP4_00423, L21SP4_00424, L21SP4_00138, L21SP4_01680, L21SP4_00942, hemE_1, L21SP4_02028, hemE_2, L21SP4_02169.
* Cob(I)alamin => Cobamide coenzyme. ATP + Cob(I)alamin <=> Triphosphate + Cobamide coenzyme (R01492, EC 2.5.1.17). Catalysed by cob(I)alamin adenosyltransferase: cobO.
* Cobinamide => Adenosyl cobinamide. ATP + Cobinamide <=> Triphosphate + Adenosyl cobinamide (R07268, EC 2.5.1.17). Catalysed by cob(I)alamin adenosyltransferase: cobO.

The pathway described above: Porphyrin metabolism - Kiritimatiella glycovorans
KEGG pathway vbl00860
Class: Metabolism > Metabolism of cofactors and vitamins

Porphyrins are a group of chemical compounds with the backbone ring structure consisting of four linked pyrrole units. Metal complexes of porphyrins, as well as those of corrinoids with the one-carbon shorter ring structure, play important biological roles. They include iron-containing heme, magnesium-containing chlorophyll, nickel-containing coenzyme F430 and cobalt-containing cobamide (such as vitamin B12 coenzyme) as shown in this map.
